RNA biosynthesis > DNA-dependent RNA polymerase complexes > RNA polymerase V complex > subunit NRPE3
Manihot esculenta, MapMan bin assignment (MapMan store resource 540)

Identifier: 15.1.5.3
Parent bin: RNA biosynthesis > DNA-dependent RNA polymerase complexes > RNA polymerase V complex

Genes assigned to this bin (2):
- manes.07g076600
- manes.s011800
